Biotin biosynthesis in Paenibacillus thalictri

Class: Cofactor biosynthesis. Proteins placed by automatic annotation (unreviewed entries).

Member: 8-amino-7-oxononanoate synthase (EC 2.3.1.47). Genes: EYB31_38050 (A0A4Q9DDR2)
  6-carboxyhexanoyl-[ACP] + L-alanine + H(+) = (8S)-8-amino-7-oxononanoate + holo-[ACP] + CO2 [RHEA:42288]
